A KEGG organism pathway
Organism: Brucella anthropi OAB (Prokaryotes > Bacteria > Alphaproteobacteria > Brucella)
Genes are placed on KEGG's reference pathway by orthology. The organism may not use every step.

Reaction sequence 1:
1. L-Leucine <=> 4-Methyl-2-oxopentanoate. L-Leucine + 2-Oxoglutarate <=> 4-Methyl-2-oxopentanoate + L-Glutamate (R01090, EC 2.6.1.42). Catalysed by branched-chain amino acid aminotransferase: ilvE (DR92_1131), DR92_2720.
2. 4-Methyl-2-oxopentanoate + Enzyme N6-(lipoyl)lysine => [Dihydrolipoyllysine-residue (2-methylpropanoyl)transferase] S-(3-methylbutanoyl)dihydrolipoyllysine. 4-Methyl-2-oxopentanoate + Thiamin diphosphate <=> 3-Methyl-1-hydroxybutyl-ThPP + CO2 (R07601, EC 1.2.4.4). Catalysed by 2-oxoisovalerate dehydrogenase E1 component subunit alpha: bkdA1 (DR92_2936); 2-oxoisovalerate dehydrogenase E1 component subunit beta: bkdA2 (DR92_2935). Then: 3-Methyl-1-hydroxybutyl-ThPP + Enzyme N6-(lipoyl)lysine <=> [Dihydrolipoyllysine-residue (2-methylpropanoyl)transferase] S-(3-methylbutanoyl)dihydrolipoyllysine + Thiamin diphosphate (R07602, EC 1.2.4.4). Catalysed by 2-oxoisovalerate dehydrogenase E1 component subunit alpha: bkdA1; 2-oxoisovalerate dehydrogenase E1 component subunit beta: bkdA2.
3. [Dihydrolipoyllysine-residue (2-methylpropanoyl)transferase] S-(3-methylbutanoyl)dihydrolipoyllysine => 3-Methylbutanoyl-CoA + Enzyme N6-(dihydrolipoyl)lysine. 3-Methylbutanoyl-CoA + Enzyme N6-(dihydrolipoyl)lysine <=> CoA + [Dihydrolipoyllysine-residue (2-methylpropanoyl)transferase] S-(3-methylbutanoyl)dihydrolipoyllysine (R04097, EC 2.3.1.168). Catalysed by 2-oxoisovalerate dehydrogenase E2 component (dihydrolipoyl transacylase): bkdB (DR92_2934).
4. Enzyme N6-(dihydrolipoyl)lysine => Enzyme N6-(lipoyl)lysine. Enzyme N6-(dihydrolipoyl)lysine + NAD+ <=> Enzyme N6-(lipoyl)lysine + NADH + H+ (R07618, EC 1.8.1.4). Catalysed by dihydrolipoyl dehydrogenase: lpdA (DR92_1555), lpdA (DR92_479), lpdA (DR92_2932).
5. From the product of step 3: 3-Methylbutanoyl-CoA => 3-Methylcrotonyl-CoA. 3-Methylbutanoyl-CoA + FAD <=> 3-Methylcrotonyl-CoA + FADH2 (R04095, EC 1.3.8.4, 1.3.8.7). Catalysed by acyl-CoA dehydrogenase: DR92_1043, DR92_4238; isovaleryl-CoA dehydrogenase: DR92_212.
6. 3-Methylcrotonyl-CoA => 3-Methylglutaconyl-CoA. ATP + 3-Methylcrotonyl-CoA + HCO3- <=> ADP + Orthophosphate + 3-Methylglutaconyl-CoA (R04138, EC 6.4.1.4). Catalysed by 3-methylcrotonyl-CoA carboxylase alpha subunit: DR92_210; 3-methylcrotonyl-CoA carboxylase beta subunit: DR92_211.
7. 3-Methylglutaconyl-CoA <=> (S)-3-Hydroxy-3-methylglutaryl-CoA. (S)-3-Hydroxy-3-methylglutaryl-CoA <=> 3-Methylglutaconyl-CoA + H2O (R02085, EC 4.2.1.18). Catalysed by methylglutaconyl-CoA hydratase: DR92_208.
8. (S)-3-Hydroxy-3-methylglutaryl-CoA => Acetoacetate. (S)-3-Hydroxy-3-methylglutaryl-CoA <=> Acetyl-CoA + Acetoacetate (R01360, EC 4.1.3.4). Catalysed by hydroxymethylglutaryl-CoA lyase: DR92_209.

Reaction sequence 2:
1. Propanoyl-CoA => (S)-Methylmalonyl-CoA. ATP + Propanoyl-CoA + HCO3- <=> ADP + Orthophosphate + (S)-Methylmalonyl-CoA (R01859, EC 6.4.1.3). Catalysed by propionyl-CoA carboxylase alpha subunit: pccA (DR92_1494); propionyl-CoA carboxylase beta subunit: pccB (DR92_1495).
2. (S)-Methylmalonyl-CoA <=> (R)-Methylmalonyl-CoA. (R)-Methylmalonyl-CoA <=> (S)-Methylmalonyl-CoA (R02765, EC 5.1.99.1). Catalysed by methylmalonyl-CoA/ethylmalonyl-CoA epimerase: mce (DR92_1868).
3. (R)-Methylmalonyl-CoA <=> Succinyl-CoA (R00833, EC 5.4.99.2). Catalysed by methylmalonyl-CoA mutase: DR92_1493.

Further reactions:
- 3-Methyl-2-oxobutanoic acid + Thiamin diphosphate => 2-Methyl-1-hydroxypropyl-ThPP. 3-Methyl-2-oxobutanoic acid + Thiamin diphosphate <=> 2-Methyl-1-hydroxypropyl-ThPP + CO2 (R07599, EC 1.2.4.4). Catalysed by 2-oxoisovalerate dehydrogenase E1 component subunit alpha: bkdA1; 2-oxoisovalerate dehydrogenase E1 component subunit beta: bkdA2.
- 2-Methyl-1-hydroxypropyl-ThPP + Enzyme N6-(lipoyl)lysine <=> [Dihydrolipoyllysine-residue (2-methylpropanoyl)transferase] S-(2-methylpropanoyl)dihydrolipoyllysine + Thiamin diphosphate (R07600, EC 1.2.4.4). Catalysed by 2-oxoisovalerate dehydrogenase E1 component subunit alpha: bkdA1; 2-oxoisovalerate dehydrogenase E1 component subunit beta: bkdA2.
- (S)-3-Methyl-2-oxopentanoic acid + Thiamin diphosphate => 2-Methyl-1-hydroxybutyl-ThPP. (S)-3-Methyl-2-oxopentanoic acid + Thiamin diphosphate <=> 2-Methyl-1-hydroxybutyl-ThPP + CO2 (R07603, EC 1.2.4.4). Catalysed by 2-oxoisovalerate dehydrogenase E1 component subunit alpha: bkdA1; 2-oxoisovalerate dehydrogenase E1 component subunit beta: bkdA2.
- Enzyme N6-(lipoyl)lysine + 2-Methyl-1-hydroxybutyl-ThPP => [Dihydrolipoyllysine-residue (2-methylpropanoyl)transferase] S-(2-methylbutanoyl)dihydrolipoyllysine + Thiamin diphosphate. 2-Methyl-1-hydroxybutyl-ThPP + Enzyme N6-(lipoyl)lysine <=> [Dihydrolipoyllysine-residue (2-methylpropanoyl)transferase] S-(2-methylbutanoyl)dihydrolipoyllysine + Thiamin diphosphate (R07604, EC 1.2.4.4). Catalysed by 2-oxoisovalerate dehydrogenase E1 component subunit alpha: bkdA1; 2-oxoisovalerate dehydrogenase E1 component subunit beta: bkdA2.
- [Dihydrolipoyllysine-residue (2-methylpropanoyl)transferase] S-(2-methylbutanoyl)dihydrolipoyllysine => (S)-2-Methylbutanoyl-CoA + Enzyme N6-(dihydrolipoyl)lysine. (S)-2-Methylbutanoyl-CoA + Enzyme N6-(dihydrolipoyl)lysine <=> CoA + [Dihydrolipoyllysine-residue (2-methylpropanoyl)transferase] S-(2-methylbutanoyl)dihydrolipoyllysine (R03174, EC 2.3.1.168). Catalysed by 2-oxoisovalerate dehydrogenase E2 component (dihydrolipoyl transacylase): bkdB.
- (S)-2-Methylbutanoyl-CoA => 2-Methylbut-2-enoyl-CoA. (S)-2-Methylbutanoyl-CoA + Acceptor <=> 2-Methylbut-2-enoyl-CoA + Reduced acceptor (R03172, EC 1.3.8.1, 1.3.8.7). Catalysed by butyryl-CoA dehydrogenase: DR92_3397; acyl-CoA dehydrogenase: DR92_1043, DR92_4238.
- 2-Methylbut-2-enoyl-CoA => (2S,3S)-3-Hydroxy-2-methylbutanoyl-CoA. (2S,3S)-3-Hydroxy-2-methylbutanoyl-CoA <=> 2-Methylbut-2-enoyl-CoA + H2O (R04204, EC 4.2.1.17). Catalysed by enoyl-CoA hydratase: DR92_250; 3-hydroxyacyl-CoA dehydrogenase / enoyl-CoA hydratase / 3-hydroxybutyryl-CoA epimerase: DR92_4224.
- (2S,3S)-3-Hydroxy-2-methylbutanoyl-CoA <=> 2-Methylacetoacetyl-CoA. (2S,3S)-3-Hydroxy-2-methylbutanoyl-CoA + NAD+ <=> 2-Methylacetoacetyl-CoA + NADH + H+ (R04203, EC 1.1.1.35). Catalysed by 3-hydroxyacyl-CoA dehydrogenase / enoyl-CoA hydratase / 3-hydroxybutyryl-CoA epimerase: DR92_4224.
- Acetyl-CoA <=> Acetoacetyl-CoA. 2 Acetyl-CoA <=> CoA + Acetoacetyl-CoA (R00238, EC 2.3.1.9). Catalysed by acetyl-CoA C-acetyltransferase: DR92_4223, phbA (DR92_681), DR92_3396.
- [Dihydrolipoyllysine-residue (2-methylpropanoyl)transferase] S-(2-methylpropanoyl)dihydrolipoyllysine => 2-Methylpropanoyl-CoA + Enzyme N6-(dihydrolipoyl)lysine. 2-Methylpropanoyl-CoA + Enzyme N6-(dihydrolipoyl)lysine <=> CoA + [Dihydrolipoyllysine-residue (2-methylpropanoyl)transferase] S-(2-methylpropanoyl)dihydrolipoyllysine (R02662, EC 2.3.1.168). Catalysed by 2-oxoisovalerate dehydrogenase E2 component (dihydrolipoyl transacylase): bkdB.
- 2-Methylpropanoyl-CoA => 2-Methylprop-2-enoyl-CoA. 2-Methylpropanoyl-CoA + Acceptor <=> 2-Methylprop-2-enoyl-CoA + Reduced acceptor (R02661, EC 1.3.8.1, 1.3.8.7). Catalysed by butyryl-CoA dehydrogenase: DR92_3397; acyl-CoA dehydrogenase: DR92_1043, DR92_4238.
- 2-Methylprop-2-enoyl-CoA => (S)-3-Hydroxyisobutyryl-CoA. 2-Methylprop-2-enoyl-CoA + H2O <=> (S)-3-Hydroxyisobutyryl-CoA (R04224, EC 4.2.1.17). Catalysed by enoyl-CoA hydratase: DR92_250; 3-hydroxyacyl-CoA dehydrogenase / enoyl-CoA hydratase / 3-hydroxybutyryl-CoA epimerase: DR92_4224.
- (S)-3-Hydroxyisobutyrate <=> (S)-Methylmalonate semialdehyde. (S)-3-Hydroxyisobutyrate + NAD+ <=> (S)-Methylmalonate semialdehyde + NADH + H+ (R05066, EC 1.1.1.31). Catalysed by 3-hydroxyisobutyrate dehydrogenase: DR92_1746, mmsB (DR92_1358).
- (S)-Methylmalonate semialdehyde => Methylmalonate. (S)-Methylmalonate semialdehyde + NAD+ + H2O <=> Methylmalonate + NADH + H+ (R03869, EC 1.2.1.3). Catalysed by aldehyde dehydrogenase (NAD+): aldA (DR92_2710), DR92_848, DR92_3672.
- 3-Methylcrotonyl-CoA <=> 3-Hydroxyisovaleryl-CoA. 3-Hydroxyisovaleryl-CoA <=> 3-Methylcrotonyl-CoA + H2O (R04137, EC 4.2.1.17). Catalysed by enoyl-CoA hydratase: DR92_250; 3-hydroxyacyl-CoA dehydrogenase / enoyl-CoA hydratase / 3-hydroxybutyryl-CoA epimerase: DR92_4224.
- Acetoacetate => Acetoacetyl-CoA. ATP + Acetoacetate + CoA <=> AMP + Diphosphate + Acetoacetyl-CoA (R01357, EC 6.2.1.16). Catalysed by acetoacetyl-CoA synthetase: DR92_213.
- L-Valine <=> 3-Methyl-2-oxobutanoic acid. L-Valine + 2-Oxoglutarate <=> 3-Methyl-2-oxobutanoic acid + L-Glutamate (R01214, EC 2.6.1.42). Catalysed by branched-chain amino acid aminotransferase: ilvE, DR92_2720.
- 2-Methyl-3-oxopropanoate => Propanoyl-CoA. 2-Methyl-3-oxopropanoate + CoA + NAD+ <=> Propanoyl-CoA + CO2 + NADH + H+ (R00922, EC 1.2.1.27). Catalysed by malonate-semialdehyde dehydrogenase (acetylating) / methylmalonate-semialdehyde dehydrogenase: mmsA (DR92_618).
- L-Isoleucine <=> (S)-3-Methyl-2-oxopentanoic acid. L-Isoleucine + 2-Oxoglutarate <=> (S)-3-Methyl-2-oxopentanoic acid + L-Glutamate (R02199, EC 2.6.1.42). Catalysed by branched-chain amino acid aminotransferase: ilvE, DR92_2720.
- L-3-Aminoisobutanoate <=> (S)-Methylmalonate semialdehyde. L-Alanine + (S)-Methylmalonate semialdehyde <=> Pyruvate + L-3-Aminoisobutanoate (R04187, EC 2.6.1.18). Catalysed by beta-alanine--pyruvate transaminase: DR92_1008.

Compounds on the reference map, across all species:
Acetyl-CoA; Thiamin diphosphate; Succinyl-CoA; Propanoyl-CoA; L-Leucine; 3-Methyl-2-oxobutanoic acid; Acetoacetate; L-Valine; 4-Methyl-2-oxopentanoate; Acetoacetyl-CoA; 2-Methyl-3-oxopropanoate; (S)-3-Hydroxy-3-methylglutaryl-CoA; L-Isoleucine; 2-Methylpropanoyl-CoA; (S)-3-Methyl-2-oxopentanoic acid; (S)-Methylmalonyl-CoA; (R)-3-Amino-2-methylpropanoate; (R)-Methylmalonyl-CoA; Methylmalonate; 3-Methylbutanoyl-CoA; 3-Methylcrotonyl-CoA; 3-Methylglutaconyl-CoA; L-3-Aminoisobutanoate; 2-Methylacetoacetyl-CoA; 2-Methylbut-2-enoyl-CoA; 2-Methylprop-2-enoyl-CoA; (2S,3S)-3-Hydroxy-2-methylbutanoyl-CoA; Branched chain fatty acid; 3-Hydroxyisovaleryl-CoA; (S)-3-Hydroxyisobutyryl-CoA; (S)-3-Hydroxyisobutyrate; (S)-Methylmalonate semialdehyde; Enzyme N6-(lipoyl)lysine; Enzyme N6-(dihydrolipoyl)lysine; 3-Methyl-1-hydroxybutyl-ThPP; [Dihydrolipoyllysine-residue (2-methylpropanoyl)transferase] S-(3-methylbutanoyl)dihydrolipoyllysine; 2-Methyl-1-hydroxypropyl-ThPP; [Dihydrolipoyllysine-residue (2-methylpropanoyl)transferase] S-(2-methylpropanoyl)dihydrolipoyllysine; 2-Methyl-1-hydroxybutyl-ThPP; [Dihydrolipoyllysine-residue (2-methylpropanoyl)transferase] S-(2-methylbutanoyl)dihydrolipoyllysine; (S)-2-Methylbutanoyl-CoA; 3-Hydroxyisovalerate

The pathway described above: Valine, leucine and isoleucine degradation - Brucella anthropi OAB
KEGG pathway oah00280
Class: Metabolism > Amino acid metabolism

Modules complete in this genome:
- Leucine degradation, leucine => acetoacetate + acetyl-CoA (M00036)
- Propanoyl-CoA metabolism, propanoyl-CoA => succinyl-CoA (M00741)

Related pathways:
- Citrate cycle (TCA cycle); Pyrimidine metabolism; Valine, leucine and isoleucine biosynthesis; Propanoate metabolism; Terpenoid backbone biosynthesis
